phaeogem Hapterophycus canaliculatus MALE: formaldehyde oxidation I
Organism: Hapterophycus canaliculatus
4 reactions and 26 genes.

1. D-Glucose-6-phosphate:NADP+ 1-oxoreductase
   D-glucopyranose 6-phosphate + NADP+ -> H+ + 6-phospho D-glucono-1,5-lactone + NADPH  (cytosol)
   Genes: (H_canaliculatus_M_contigs2299_1_1 and H_canaliculatus_M_contigs3982_1_1) or (H_canaliculatus_M_contigs12427_1_1) or (H_canaliculatus_M_contigs2299_1_1) or (H_canaliculatus_M_contigs5449_1_1) or (H_canaliculatus_M_contigs17229_1_1) or (H_canaliculatus_M_contigs21116_1_1 and H_canaliculatus_M_contigs5449_1_1) or (H_canaliculatus_M_contigs3982_1_1) or (H_canaliculatus_M_contigs5220_1_1) or (H_canaliculatus_M_contigs12427_1_1 and H_canaliculatus_M_contigs5220_1_1 and H_canaliculatus_M_contigs17229_1_1) or (H_canaliculatus_M_contigs12427_1_1 and H_canaliculatus_M_contigs5220_1_1) or (H_canaliculatus_M_contigs21116_1_1)

2. 6-Phospho-D-glucono-1,5-lactone lactonohydrolase
   6-phospho D-glucono-1,5-lactone + H2O -> H+ + D-gluconate 6-phosphate  (cytosol)
   Genes: (H_canaliculatus_M_contigs658_1_1 and H_canaliculatus_M_contigs34832_1_1) or (H_canaliculatus_M_contigs39757_1_1) or (H_canaliculatus_M_contigs34832_1_1) or (H_canaliculatus_M_contigs72747_1_1)

3. rxn11040
   D-gluconate 6-phosphate + NAD+ -> CO2 + D-ribulose 5-phosphate + NADH  (cytosol)
   Genes: H_canaliculatus_M_contigs68314_1_1 and H_canaliculatus_M_contigs5380_2_1

4. beta-D-Glucose 6-phosphate ketol-isomerase
   α-D-glucose 6-phosphate <-> β-D-fructofuranose 6-phosphate  (cytosol)
   Genes: (H_canaliculatus_M_contigs1734_1_1) or (H_canaliculatus_M_contigs18625_1_1) or (H_canaliculatus_M_contigs27134_1_1) or (H_canaliculatus_M_contigs56431_1_1 and H_canaliculatus_M_contigs65713_1_1 and H_canaliculatus_M_contigs34384_1_1 and H_canaliculatus_M_contigs47020_1_1 and H_canaliculatus_M_contigs67640_1_1 and H_canaliculatus_M_contigs43404_1_1) or (H_canaliculatus_M_contigs35519_1_1) or (H_canaliculatus_M_contigs47020_1_1 and H_canaliculatus_M_contigs43404_1_1 and H_canaliculatus_M_contigs56431_1_1) or (H_canaliculatus_M_contigs68614_1_1) or (H_canaliculatus_M_contigs69705_1_1 and H_canaliculatus_M_contigs47393_1_1 and H_canaliculatus_M_contigs27134_1_1) or (H_canaliculatus_M_contigs35519_1_1 and H_canaliculatus_M_contigs68614_1_1) or (H_canaliculatus_M_contigs56431_1_1 and H_canaliculatus_M_contigs65713_1_1 and H_canaliculatus_M_contigs34384_1_1 and H_canaliculatus_M_contigs47020_1_1 and H_canaliculatus_M_contigs67640_1_1 and H_canaliculatus_M_contigs35519_1_1 and H_canaliculatus_M_contigs43404_1_1 and H_canaliculatus_M_contigs68614_1_1) or (H_canaliculatus_M_contigs34384_1_1) or (H_canaliculatus_M_contigs47393_1_1) or (H_canaliculatus_M_contigs69705_1_1) or (H_canaliculatus_M_contigs43404_1_1) or (H_canaliculatus_M_contigs65713_1_1) or (H_canaliculatus_M_contigs47020_1_1 and H_canaliculatus_M_contigs56431_1_1) or (H_canaliculatus_M_contigs69705_1_1 and H_canaliculatus_M_contigs47393_1_1)

Genes: H_canaliculatus_M_contigs658_1_1, H_canaliculatus_M_contigs34832_1_1, H_canaliculatus_M_contigs39757_1_1, H_canaliculatus_M_contigs72747_1_1, H_canaliculatus_M_contigs2299_1_1, H_canaliculatus_M_contigs3982_1_1, H_canaliculatus_M_contigs12427_1_1, H_canaliculatus_M_contigs5449_1_1, H_canaliculatus_M_contigs17229_1_1, H_canaliculatus_M_contigs21116_1_1, H_canaliculatus_M_contigs5220_1_1, H_canaliculatus_M_contigs1734_1_1, H_canaliculatus_M_contigs18625_1_1, H_canaliculatus_M_contigs27134_1_1, H_canaliculatus_M_contigs56431_1_1, H_canaliculatus_M_contigs65713_1_1, H_canaliculatus_M_contigs34384_1_1, H_canaliculatus_M_contigs47020_1_1, H_canaliculatus_M_contigs67640_1_1, H_canaliculatus_M_contigs43404_1_1, H_canaliculatus_M_contigs35519_1_1, H_canaliculatus_M_contigs68614_1_1, H_canaliculatus_M_contigs69705_1_1, H_canaliculatus_M_contigs47393_1_1, H_canaliculatus_M_contigs68314_1_1, H_canaliculatus_M_contigs5380_2_1